Tetrahydrofolate biosynthesis in Candidatus Xianfuyuplasma coldseepsis

Class: Cofactor biosynthesis. Proteins placed by automatic annotation (unreviewed entries).

Sub-pathway: 5,6,7,8-tetrahydrofolate from 7,8-dihydrofolate
Step 1 of 1: dihydrofolate reductase (EC 1.5.1.3). Genes: G4Z02_08715 (A0A7L7KSV3)
  (6S)-5,6,7,8-tetrahydrofolate + NADP(+) = 7,8-dihydrofolate + NADPH + H(+) [RHEA:15009]
